A KEGG organism pathway
Organism: Bifidobacterium fermentum (Prokaryotes > Bacteria > Actinomycetota > Bifidobacterium)
The steps and any description are KEGG's general ones. This genome's genes are matched to them by orthology.

Reactions:
* beta-Alanine <=> 3-Oxopropanoate. beta-Alanine + 2-Oxoglutarate <=> 3-Oxopropanoate + L-Glutamate (R00908, EC 2.6.1.19). Catalysed by 4-aminobutyrate aminotransferase / (S)-3-amino-2-methylpropionate transaminase / 5-aminovalerate transaminase: gabT (QN062_06195).
* 3-Ureidopropionate <=> beta-Alanine. 3-Ureidopropionate + H2O <=> beta-Alanine + CO2 + Ammonia (R00905, EC 3.5.1.6). Catalysed by beta-ureidopropionase / N-carbamoyl-L-amino-acid hydrolase: QN062_06630.

The pathway described above: beta-Alanine metabolism - Bifidobacterium fermentum
KEGG pathway bfk00410
Class: Metabolism > Metabolism of other amino acids
